Organism: Lactuca sativa
Source: MapMan bin assignment (PLAZA 5.0)

Component alpha (1):
Lsat_1_v5_gn_7_69261

Component beta (4):
Lsat_1_v5_gn_1_5401, Lsat_1_v5_gn_3_73520, Lsat_1_v5_gn_8_71180, Lsat_1_v5_gn_9_42620

MapMan bin: Cytoskeleton organisation > microfilament network > actin polymerisation > actin capping protein heterodimer
Identifier: 20.2.2.7
Parent bin: Cytoskeleton organisation > microfilament network > actin polymerisation
Child terms with annotated genes: Cytoskeleton organisation > microfilament network > actin polymerisation > actin capping protein heterodimer > component alpha (1); Cytoskeleton organisation > microfilament network > actin polymerisation > actin capping protein heterodimer > component beta (4)
